# IL36B
Organism: Canis lupus familiaris

Receptors in cell-cell communication lists:
- IL1RAP: listed by ConnectomeDB2025; inferred from the human pair; PMID 14734551
- IL1RL2: listed by ConnectomeDB2025; inferred from the human pair; PMID 14734551, 30452921